# Thermogenesis - Pan paniscus (bonobo)
KEGG pathway pps04714
Organism: Pan paniscus (bonobo) (Eukaryotes > Animals > Mammals > Primates)
Projected from a reference pathway through KEGG orthologs, so not all of it need apply to this organism.
Class: Organismal Systems > Environmental adaptation

Thermogenesis is essential for warm-blooded animals, ensuring normal cellular and physiological function under conditions of environmental challenge. Thermogenesis in brown and beige adipose tissue is mainly controlled by norepinephrine, which is released from sympathetic nervous system in response to cold or dietary stimuli. The mitochondrial uncoupling protein 1 (UCP1) is responsible for the process whereby chemical energy is converted into heat in these adipocytes. Activation of these adipocytes leads to an increase in calorie consumption and is expected to improve overweight conditions, providing a potential strategy for treating obesity and its related metabolic disorders.

## Interactions and regulation (reference wiring, genes placed by orthology)
* Triiodothyronine indirectly inhibits PRKAA1 group (PRKAA1, PRKAA2, PRKAB2, PRKAB1, PRKAG2, PRKAG3, PRKAG1).
* PRKAA1 group indirectly inhibits L-Noradrenaline.
* L-Noradrenaline activates ADRB3.
* ADRB3 activates GNAS/117974231 [GNAS].
* GNAS/117974231 [GNAS] activates ADCY1 group (ADCY1, ADCY2, ADCY3, ADCY4, ADCY5, ADCY6, ADCY7, ADCY8, ADCY9, ADCY10).
* ADCY1 group activates 3',5'-Cyclic AMP.
* 3',5'-Cyclic AMP activates PRKACA/PRKACB/PRKACG.
* PRKACA/PRKACB/PRKACG activates PLIN1, LIPE, CREB1 group (CREB1, CREB3L3, CREB3L4, CREB3L1, CREB3L2, CREB3, CREB5), KDM3A/KDM3B and MAP3K5 by phosphorylation.
* MAP3K5 activates 100975020 [MAP2K3]/117978302 [MAP2K3] by phosphorylation.
* 100975020 [MAP2K3]/117978302 [MAP2K3] activates MAPK11 group (MAPK11, MAPK12, MAPK13, MAPK14) by phosphorylation.
* MAPK11 group activates PPARGC1A and ATF2 by phosphorylation.
* PPARGC1A induces expression of UCP1.
* ATF2 induces expression of PPARGC1A, FGF21, ZNF516 and UCP1.
* ZNF516 binds KDM1A.
* KDM3A/KDM3B binds SMARCA2 group (SMARCA2, SMARCA4, SMARCB1, SMARCC2, SMARCC1, SMARCD2, SMARCD1, SMARCD3, SMARCE1, ACTG1, ACTB, ACTL6A, ACTL6B, ARID1B, ARID1A, DPF1, DPF3, 100987964 [ACTB_G1], 100990579 [ACTB_G1], 103784606 [ACTB_G1]) and PPARG.
* KDM3A/KDM3B induces expression of UCP1.
* SMARCA2 group binds PPARG.
* CREB1 group induces expression of ZNF516 and UCP1.
* PLIN1 acts indirectly on LIPE.
* Anandamide activates CNR1.
* CNR1 inhibits ADCY1 group.
* 2-Arachidonoylglycerol activates CNR1.
* PRDM16 binds ZNF516 and KDM1A.
* Nicotine indirectly inhibits PRKAA1 group.
* Estradiol-17beta indirectly inhibits PRKAA1 group.
* GCG indirectly inhibits PRKAA1 group.
* BMP8B/100984543 [BMP8] indirectly inhibits PRKAA1 group.
* Fatty acid activates UCP1.
* FGF21 activates FGFR1.
* FGFR1 activates FRS2.
* FRS2 activates GRB2.
* GRB2 activates SOS1/SOS2.
* SOS1/SOS2 activates HRAS/KRAS/NRAS.
* HRAS/KRAS/NRAS indirectly activates RPS6KA6 group (RPS6KA6, RPS6KA1, RPS6KA2, RPS6KA3).
* RPS6KA6 group inhibits TSC1/TSC2 by phosphorylation.
* TSC1/TSC2 inhibits RHEB/129393206 [RHEB].
* RHEB/129393206 [RHEB] activates RPTOR, MTOR and MLST8.
* MTOR binds MLST8.
* MTOR activates RPS6KB2/RPS6KB1 by phosphorylation.
* RPS6KB2/RPS6KB1 activates RPS6/100979187 [RP-S6e] by phosphorylation.
* RPS6/100979187 [RP-S6e] induces expression of UCP1 and FGF21.
* RPTOR binds MTOR.
* KLB binds FGFR1.
* NPR1 activates 3',5'-Cyclic GMP.
* 3',5'-Cyclic GMP activates PRKG1/PRKG2.
* PRKG1/PRKG2 activates PLIN1, LIPE and MAPK11 group by phosphorylation.
* AKT1S1 inhibits RPTOR and MTOR.

## Genes
* 100979967: succinate dehydrogenase (ubiquinone) flavoprotein subunit [K00234; EC 1.3.5.1]
* SDHA (100987473): succinate dehydrogenase [ubiquinone] flavoprotein subunit, mitochondrial isoform X1 [K00234; EC 1.3.5.1]
* SDHA (134730342): succinate dehydrogenase [ubiquinone] flavoprotein subunit, mitochondrial isoform X1 [K00234; EC 1.3.5.1]
* SDHB (100989574): succinate dehydrogenase [ubiquinone] iron-sulfur subunit, mitochondrial isoform X2 [K00235; EC 1.3.5.1]
* SDHC (100974183): succinate dehydrogenase cytochrome b560 subunit, mitochondrial isoform X1 [K00236]
* SDHD (100975025): succinate dehydrogenase [ubiquinone] cytochrome b small subunit, mitochondrial isoform X1 [K00237]
* 100992849: succinate dehydrogenase (ubiquinone) membrane anchor subunit [K00237]
* 117979961: succinate dehydrogenase (ubiquinone) membrane anchor subunit [K00237]
* 117979963: succinate dehydrogenase [ubiquinone] cytochrome b small subunit, mitochondrial-like [K00237]
* 134728361: succinate dehydrogenase (ubiquinone) membrane anchor subunit [K00237]
* UQCRFS1 (100974890): cytochrome b-c1 complex subunit Rieske, mitochondrial [K00411; EC 7.1.1.8]
* 100982513: ubiquinol-cytochrome c reductase iron-sulfur subunit [K00411; EC 7.1.1.8]
* 117977402: LOW QUALITY PROTEIN: cytochrome b-c1 complex subunit Rieske, mitochondrial-like [K00411; EC 7.1.1.8]
* CYTB (807882): cytochrome b [K00412]
* CYC1 (100995886): cytochrome c1, heme protein, mitochondrial isoform X1 [K00413]
* UQCRC1 (100977575): cytochrome b-c1 complex subunit 1, mitochondrial [K00414]
* UQCRC2 (100972888): cytochrome b-c1 complex subunit 2, mitochondrial [K00415]
* 100973130: cytochrome b-c1 complex subunit 6, mitochondrial-like [K00416]
* UQCRH (100984974): cytochrome b-c1 complex subunit 6, mitochondrial isoform X1 [K00416]
* UQCRHL (100990186): cytochrome b-c1 complex subunit 6, mitochondrial [K00416]
* UQCRB (100985683): cytochrome b-c1 complex subunit 7 [K00417]
* 100992200: cytochrome b-c1 complex subunit 7-like [K00417]
* UQCRQ (100987427): cytochrome b-c1 complex subunit 8 [K00418]
* UQCR10 (100968432): cytochrome b-c1 complex subunit 9 isoform X1 [K00419]
* 100991862: cytochrome b-c1 complex subunit 9-like [K00419]
* UQCR11 (100970584): cytochrome b-c1 complex subunit 10 [K00420]
* MGLL (100968239): monoglyceride lipase isoform X2 [K01054; EC 3.1.1.23]
* ACSL6 (100967641): long-chain-fatty-acid--CoA ligase 6 isoform X3 [K01897; EC 6.2.1.3]
* ACSL1 (100976380): long-chain-fatty-acid--CoA ligase 1 isoform X1 [K01897; EC 6.2.1.3]
* ACSL3 (100977696): fatty acid CoA ligase Acsl3 [K01897; EC 6.2.1.3]
* ACSL5 (100982029): long-chain-fatty-acid--CoA ligase 5 isoform X1 [K01897; EC 6.2.1.3]
* ACSL4 (100985252): long-chain-fatty-acid--CoA ligase 4 isoform X3 [K01897; EC 6.2.1.3]
* ATP8 (807876): ATP synthase F0 subunit 8 [K02125]
* ATP6 (807880): ATP synthase F0 subunit 6 [K02126]
* 100971737: ATP synthase F(0) complex subunit B1, mitochondrial [K02127]
* ATP5PB (100979550): ATP synthase F(0) complex subunit B1, mitochondrial [K02127]
* 100995709: F-type H+-transporting ATPase subunit b [K02127]
* ATP5MC1 (100970382): ATP synthase F(0) complex subunit C1, mitochondrial [K02128]
* ATP5MC2 (100980736): ATP synthase F(0) complex subunit C2, mitochondrial isoform X1 [K02128]
* ATP5MC3 (100984833): ATP synthase F(0) complex subunit C3, mitochondrial [K02128]
* 100993691: ATP synthase F(0) complex subunit C2, mitochondrial-like [K02128]
* 100994408: ATP synthase F(0) complex subunit C1, mitochondrial-like [K02128]
* 117975655: ATP synthase F(0) complex subunit C1, mitochondrial-like [K02128]
* 117979430: ATP synthase F(0) complex subunit C2, mitochondrial-like [K02128]
* ATP5ME (129397550): F-type H+-transporting ATPase subunit e [K02129]
* 100979323: F-type H+-transporting ATPase subunit f [K02130]
* 100988763: F-type H+-transporting ATPase subunit f [K02130]
* ATP5MF (103785587): F-type H+-transporting ATPase subunit f [K02130]
* 103786147: F-type H+-transporting ATPase subunit f [K02130]
* 117975357: F-type H+-transporting ATPase subunit f [K02130]
* ATP5PF (100969302): ATP synthase-coupling factor 6, mitochondrial isoform X1 [K02131]
* ATP5F1A (100968448): ATP synthase subunit alpha, mitochondrial [K02132]
* ATP5F1B (100968407): ATP synthase subunit beta, mitochondrial isoform X1 [K02133; EC 7.1.2.2]
* ATP5F1D (100994478): ATP synthase subunit delta, mitochondrial [K02134]
* ATP5F1E (100979899): ATP synthase subunit epsilon, mitochondrial [K02135]
* 117975522: ATP synthase subunit epsilon-like protein, mitochondrial [K02135]
* 134728860: F-type H+-transporting ATPase subunit epsilon [K02135]
* ATP5F1C (100970277): ATP synthase subunit gamma, mitochondrial isoform X1 [K02136]
* ATP5PO (100993404): ATP synthase subunit O, mitochondrial [K02137]
* ATP5PD (100971313): ATP synthase subunit d, mitochondrial [K02138]
* 100996147: ATP synthase subunit d, mitochondrial-like [K02138]
* ATP5MG (100977467): F-type H+-transporting ATPase subunit g [K02140]
* ATP5MGL (117977387): F-type H+-transporting ATPase subunit g [K02140]
* COX1 (807872): cytochrome c oxidase subunit I [K02256; EC 7.1.1.9]
* COX10 (100980340): protoheme IX farnesyltransferase, mitochondrial [K02257; EC 2.5.1.141]
* COX11 (100976343): cytochrome c oxidase assembly protein COX11, mitochondrial isoform X1 [K02258]
* COX15 (100993532): cytochrome c oxidase assembly protein COX15 homolog isoform X1 [K02259; EC 1.17.99.9]
* COX17 (100970363): cytochrome c oxidase copper chaperone [K02260]
* 106635428: cytochrome c oxidase copper chaperone-like [K02260]
* COX2 (807874): cytochrome c oxidase subunit II [K02261]
* COX3 (807877): cytochrome c oxidase subunit III [K02262]
* COX4I1 (100969890): cytochrome c oxidase subunit 4 isoform 1, mitochondrial isoform X2 [K02263]
* COX4I2 (100980404): cytochrome c oxidase subunit 4 isoform 2, mitochondrial isoform X1 [K02263]
* 100992865: LOW QUALITY PROTEIN: cytochrome c oxidase subunit 4 isoform 1, mitochondrial-like [K02263]
* COX5A (100988094): cytochrome c oxidase subunit 5A, mitochondrial [K02264]
* COX5B (100972878): cytochrome c oxidase subunit 5B, mitochondrial [K02265]
* COX6A2 (100974033): cytochrome c oxidase subunit 6A2, mitochondrial [K02266]
* 100975216: cytochrome c oxidase subunit 6A1, mitochondrial-like [K02266]
* COX6A1 (103783978): cytochrome c oxidase subunit 6A1, mitochondrial [K02266]
* COX6B1 (100972703): cytochrome c oxidase subunit 6B1 [K02267]
* COX6B2 (100983343): cytochrome c oxidase subunit 6B2 [K02267]
* COX6C (100994763): cytochrome c oxidase subunit 6C [K02268]
* COX7A2L (100968761): cytochrome c oxidase subunit 7A-related protein, mitochondrial [K02270]
* COX7A1 (100973061): cytochrome c oxidase subunit 7A1, mitochondrial [K02270]
* COX7A2 (100981677): cytochrome c oxidase subunit 7A2, mitochondrial [K02270]
* 117979879: putative cytochrome c oxidase subunit 7A3, mitochondrial [K02270]
* COX7B2 (100982199): cytochrome c oxidase subunit 7B2, mitochondrial [K02271]
* COX7B (100986707): cytochrome c oxidase subunit 7B, mitochondrial isoform X2 [K02271]
* 117976096: cytochrome c oxidase subunit 7B, mitochondrial-like [K02271]
* 117977251: cytochrome c oxidase subunit 7B, mitochondrial-like [K02271]
* COX7C (100979972): cytochrome c oxidase subunit 7C, mitochondrial [K02272]
* 112436905: cytochrome c oxidase subunit 7C, mitochondrial-like [K02272]
* 112441004: cytochrome c oxidase subunit 7C, mitochondrial-like [K02272]
* 134731223: cytochrome c oxidase subunit 7c [K02272]
* COX8C (100984553): cytochrome c oxidase subunit 8C, mitochondrial [K02273]
* COX8A (103783322): cytochrome c oxidase subunit 8A, mitochondrial [K02273]
* HRAS (100993386): GTPase HRas isoform X1 [K02833]
* RPS6 (100972194): small ribosomal subunit protein eS6 [K02991]
* 100979187: 40S ribosomal protein S6-like [K02991]
* SOS1 (100972953): son of sevenless homolog 1 isoform X1 [K03099]
* SOS2 (100980038): LOW QUALITY PROTEIN: son of sevenless homolog 2 [K03099]
* ND1 (807884): NADH dehydrogenase subunit 1 [K03878; EC 7.1.1.2]
* ND2 (807883): NADH dehydrogenase subunit 2 [K03879; EC 7.1.1.2]
* ND3 (807879): NADH dehydrogenase subunit 3 [K03880; EC 7.1.1.2]
* ND4 (807875): NADH dehydrogenase subunit 4 [K03881; EC 7.1.1.2]
* ND4L (807881): NADH dehydrogenase subunit 4L [K03882; EC 7.1.1.2]
* ND5 (807878): NADH dehydrogenase subunit 5 [K03883; EC 7.1.1.2]
* ND6 (807873): NADH dehydrogenase subunit 6 [K03884; EC 7.1.1.2]
* NDUFS1 (100967685): NADH-ubiquinone oxidoreductase 75 kDa subunit, mitochondrial isoform X1 [K03934; EC 7.1.1.2]
* NDUFS2 (100978992): NADH dehydrogenase [ubiquinone] iron-sulfur protein 2, mitochondrial isoform X1 [K03935; EC 7.1.1.2]
* NDUFS3 (100996082): NADH dehydrogenase [ubiquinone] iron-sulfur protein 3, mitochondrial [K03936; EC 7.1.1.2]
* NDUFS4 (100980708): NADH dehydrogenase [ubiquinone] iron-sulfur protein 4, mitochondrial isoform X1 [K03937]
* NDUFS5 (100990939): NADH dehydrogenase [ubiquinone] iron-sulfur protein 5 [K03938]
* 106633976: NADH dehydrogenase [ubiquinone] iron-sulfur protein 5-like [K03938]
* NDUFS6 (100985357): NADH dehydrogenase [ubiquinone] iron-sulfur protein 6, mitochondrial [K03939]
* NDUFS7 (103785305): NADH dehydrogenase [ubiquinone] iron-sulfur protein 7, mitochondrial [K03940; EC 7.1.1.2]
* NDUFS8 (100994466): NADH dehydrogenase [ubiquinone] iron-sulfur protein 8, mitochondrial [K03941; EC 7.1.1.2]
* NDUFV1 (100990916): NADH dehydrogenase [ubiquinone] flavoprotein 1, mitochondrial [K03942; EC 7.1.1.2]
* NDUFV2 (100985717): NADH dehydrogenase [ubiquinone] flavoprotein 2, mitochondrial isoform X1 [K03943; EC 7.1.1.2]
* NDUFV3 (100976506): NADH dehydrogenase [ubiquinone] flavoprotein 3, mitochondrial isoform X1 [K03944]
* NDUFA1 (100983914): NADH dehydrogenase [ubiquinone] 1 alpha subcomplex subunit 1 [K03945]
* NDUFA2 (100972118): NADH dehydrogenase [ubiquinone] 1 alpha subcomplex subunit 2 isoform X1 [K03946]
* 100967281: NADH dehydrogenase [ubiquinone] 1 alpha subcomplex subunit 3-like [K03947]
* NDUFA3 (100984764): NADH dehydrogenase [ubiquinone] 1 alpha subcomplex subunit 3 isoform X2 [K03947]
* 117975638: NADH dehydrogenase [ubiquinone] 1 alpha subcomplex subunit 3-like [K03947]
* 117976149: NADH dehydrogenase [ubiquinone] 1 alpha subcomplex subunit 3-like [K03947]
* COXFA4 (100981929): cytochrome c oxidase subunit NDUFA4 [K03948]
* COXFA4L2 (100987609): NADH dehydrogenase (ubiquinone) 1 alpha subcomplex subunit 4 [K03948]
* 100989383: cytochrome c oxidase subunit NDUFA4-like [K03948]
* 112437441: cytochrome c oxidase subunit NDUFA4-like [K03948]
* 112439274: cytochrome c oxidase subunit NDUFA4-like [K03948]
* 112441207: cytochrome c oxidase subunit NDUFA4-like [K03948]
* 117977686: cytochrome c oxidase subunit NDUFA4-like [K03948]
* 117977738: NADH dehydrogenase (ubiquinone) 1 alpha subcomplex subunit 4 [K03948]
* 117977739: LOW QUALITY PROTEIN: cytochrome c oxidase subunit NDUFA4-like [K03948]
* NDUFA5 (100978127): NADH dehydrogenase [ubiquinone] 1 alpha subcomplex subunit 5 isoform X2 [K03949]
* NDUFA6 (100993915): NADH dehydrogenase [ubiquinone] 1 alpha subcomplex subunit 6 [K03950]
* NDUFA7 (100972780): NADH dehydrogenase [ubiquinone] 1 alpha subcomplex subunit 7 [K03951]
* NDUFA8 (100991958): NADH dehydrogenase [ubiquinone] 1 alpha subcomplex subunit 8 [K03952]
* NDUFA9 (100985908): NADH dehydrogenase [ubiquinone] 1 alpha subcomplex subunit 9, mitochondrial [K03953]
* NDUFA10 (100968569): NADH dehydrogenase [ubiquinone] 1 alpha subcomplex subunit 10, mitochondrial [K03954]
* 100989931: acyl carrier protein, mitochondrial [K03955]
* NDUFAB1 (100995502): acyl carrier protein, mitochondrial [K03955]
* 134730600: NADH dehydrogenase (ubiquinone) 1 alpha/beta subcomplex 1, acyl-carrier protein [K03955]
* NDUFA11 (100983552): NADH dehydrogenase [ubiquinone] 1 alpha subcomplex subunit 11 isoform X2 [K03956]
* NDUFB1 (100977796): NADH dehydrogenase [ubiquinone] 1 beta subcomplex subunit 1 [K03957]
* 117979653: NADH dehydrogenase [ubiquinone] 1 beta subcomplex subunit 1-like [K03957]
* 134729960: NADH dehydrogenase (ubiquinone) 1 beta subcomplex subunit 1 [K03957]
* NDUFB2 (100972346): NADH dehydrogenase [ubiquinone] 1 beta subcomplex subunit 2, mitochondrial isoform X1 [K03958]
* NDUFB3 (100976133): NADH dehydrogenase [ubiquinone] 1 beta subcomplex subunit 3 [K03959]
* 100995161: NADH dehydrogenase [ubiquinone] 1 beta subcomplex subunit 3 [K03959]
* NDUFB4 (100974158): NADH dehydrogenase [ubiquinone] 1 beta subcomplex subunit 4 [K03960]
* 100991048: NADH dehydrogenase [ubiquinone] 1 beta subcomplex subunit 4-like [K03960]
* NDUFB5 (100969637): NADH dehydrogenase [ubiquinone] 1 beta subcomplex subunit 5, mitochondrial isoform X1 [K03961]
* NDUFB6 (100969143): NADH dehydrogenase [ubiquinone] 1 beta subcomplex subunit 6 isoform X1 [K03962]
* NDUFB7 (100972531): NADH dehydrogenase [ubiquinone] 1 beta subcomplex subunit 7 [K03963]
* NDUFB8 (100970265): NADH dehydrogenase [ubiquinone] 1 beta subcomplex subunit 8, mitochondrial [K03964]
* 100976767: NADH dehydrogenase [ubiquinone] 1 beta subcomplex subunit 9-like [K03965]
* NDUFB9 (100978922): NADH dehydrogenase [ubiquinone] 1 beta subcomplex subunit 9 [K03965]
* NDUFB10 (100968052): NADH dehydrogenase [ubiquinone] 1 beta subcomplex subunit 10 [K03966]
* NDUFC1 (100980986): NADH dehydrogenase [ubiquinone] 1 subunit C1, mitochondrial [K03967]
* NDUFC2 (100975355): NADH dehydrogenase [ubiquinone] 1 subunit C2 [K03968]
* ADRB3 (100972927): beta-3 adrenergic receptor [K04143]
* CNR1 (100992795): cannabinoid receptor 1 [K04277]
* PRKACA (100968237): cAMP-dependent protein kinase catalytic subunit alpha isoform X1 [K04345; EC 2.7.11.11]
* PRKACB (100970917): cAMP-dependent protein kinase catalytic subunit beta isoform X1 [K04345; EC 2.7.11.11]
* PRKACG (100982589): cAMP-dependent protein kinase catalytic subunit gamma [K04345; EC 2.7.11.11]
* FGFR1 (100988115): fibroblast growth factor receptor 1 isoform X8 [K04362; EC 2.7.10.1]
* GRB2 (100993451): growth factor receptor-bound protein 2 [K04364]
* RPS6KA6 (100967605): ribosomal protein S6 kinase alpha-6 isoform X2 [K04373; EC 2.7.11.1]
* RPS6KA1 (100970504): ribosomal protein S6 kinase alpha-1 isoform X1 [K04373; EC 2.7.11.1]
* RPS6KA2 (100971242): ribosomal protein S6 kinase alpha-2 isoform X3 [K04373; EC 2.7.11.1]
* RPS6KA3 (100986115): ribosomal protein S6 kinase alpha-3 isoform X5 [K04373; EC 2.7.11.1]
* MAP3K5 (100991014): mitogen-activated protein kinase kinase kinase 5 isoform X2 [K04426; EC 2.7.11.25]
* 100975020: dual specificity mitogen-activated protein kinase kinase 3 isoform X5 [K04432; EC 2.7.12.2]
* 117978302: dual specificity mitogen-activated protein kinase kinase 3 isoform X1 [K04432; EC 2.7.12.2]
* MAPK11 (100980937): mitogen-activated protein kinase 11 isoform X1 [K04441; EC 2.7.11.24]
* MAPK12 (100981268): mitogen-activated protein kinase 12 isoform X1 [K04441; EC 2.7.11.24]
* MAPK13 (100982544): mitogen-activated protein kinase 13 isoform X4 [K04441; EC 2.7.11.24]
* MAPK14 (100983649): mitogen-activated protein kinase 14 isoform X4 [K04441; EC 2.7.11.24]
* ATF2 (100985706): cyclic AMP-dependent transcription factor ATF-2 isoform X1 [K04450]
* GNAS (100990650): guanine nucleotide-binding protein G(s) subunit alpha isoform X2 [K04632]
* 117974231: neuroendocrine secretory protein 55 [K04632]
* RPS6KB2 (100986739): ribosomal protein S6 kinase beta-2 isoform X2 [K04688; EC 2.7.11.1]
* RPS6KB1 (100995177): ribosomal protein S6 kinase beta-1 isoform X1 [K04688; EC 2.7.11.1]
* GCG (100982444): pro-glucagon [K05259]
* ACTG1 (100970542): actin, cytoplasmic 2 [K05692]
* 100987964: LOW QUALITY PROTEIN: actin-like [K05692]
* 100990579: actin, cytoplasmic 1 [K05692]
* 103784606: actin, alpha skeletal muscle-like [K05692]
* ACTB (129398212): actin, cytoplasmic 1 [K05692]
* CREB1 (100974672): cyclic AMP-responsive element-binding protein 1 isoform X2 [K05870]
* LIPE (100975071): hormone-sensitive lipase isoform X1 [K07188; EC 3.1.1.79]
* PRKAA1 (100975618): 5'-AMP-activated protein kinase catalytic subunit alpha-1 isoform X2 [K07198; EC 2.7.11.31]
* PRKAA2 (100991417): 5'-AMP-activated protein kinase catalytic subunit alpha-2 [K07198; EC 2.7.11.31]
* PRKAB2 (100972311): 5'-AMP-activated protein kinase subunit beta-2 [K07199]
* PRKAB1 (100975205): 5'-AMP-activated protein kinase subunit beta-1 isoform X1 [K07199]
* PRKAG2 (100987544): 5'-AMP-activated protein kinase subunit gamma-2 isoform X1 [K07200]
* PRKAG3 (100989947): 5'-AMP-activated protein kinase subunit gamma-3 isoform X1 [K07200]
* PRKAG1 (100996156): 5'-AMP-activated protein kinase subunit gamma-1 isoform X2 [K07200]
* PPARGC1A (100990453): peroxisome proliferator-activated receptor gamma coactivator 1-alpha isoform X3 [K07202]
* MTOR (100980204): serine/threonine-protein kinase mTOR [K07203; EC 2.7.11.1]
* RPTOR (100976440): regulatory-associated protein of mTOR isoform X1 [K07204]
* TSC1 (100975575): hamartin isoform X2 [K07206]
* TSC2 (100971050): tuberin isoform X16 [K07207]
* RHEB (100982968): GTP-binding protein Rheb isoform X2 [K07208]
* 129393206: Ras homolog enriched in brain [K07208]
* PRKG1 (100975252): cGMP-dependent protein kinase 1 isoform X1 [K07376; EC 2.7.11.12]
* KRAS (100990801): GTPase KRas isoform X1 [K07827]
* NRAS (100970465): GTPase NRas isoform X2 [K07828]
* ADCY1 (100984585): adenylate cyclase type 1 isoform X1 [K08041; EC 4.6.1.1]
* ADCY2 (100992014): adenylate cyclase type 2 isoform X1 [K08042; EC 4.6.1.1]
* ADCY3 (100995134): adenylate cyclase type 3 isoform X4 [K08043; EC 4.6.1.1]
* ADCY4 (100978200): adenylate cyclase type 4 isoform X2 [K08044; EC 4.6.1.1]
* ADCY5 (100989177): adenylate cyclase type 5 isoform X1 [K08045; EC 4.6.1.1]
* ADCY6 (100991116): adenylate cyclase type 6 isoform X1 [K08046; EC 4.6.1.1]
* ADCY7 (100984225): adenylate cyclase type 7 isoform X1 [K08047; EC 4.6.1.1]
* ADCY8 (100994715): adenylate cyclase type 8 isoform X1 [K08048; EC 4.6.1.1]
* ADCY9 (100972356): adenylate cyclase type 9 isoform X2 [K08049; EC 4.6.1.1]
* MLST8 (100976275): target of rapamycin complex subunit LST8 [K08266]
* PPARG (100974825): peroxisome proliferator-activated receptor gamma isoform X1 [K08530]
* CPT1A (100969017): carnitine O-palmitoyltransferase 1, liver isoform [K08765; EC 2.3.1.21]
* CPT2 (100983874): carnitine O-palmitoyltransferase 2 [K08766; EC 2.3.1.21]
* PLIN1 (100986017): perilipin-1 [K08768]
* UCP1 (100986239): mitochondrial brown fat uncoupling protein 1 isoform X1 [K08769]
* NDUFAF3 (100973525): NADH dehydrogenase [ubiquinone] 1 alpha subcomplex assembly factor 3 isoform X1 [K09008]
* CREB5 (100973232): cyclic AMP-responsive element-binding protein 5 isoform X2 [K09047]
* CREB3L3 (100977358): cyclic AMP-responsive element-binding protein 3-like protein 3 isoform X2 [K09048]
* CREB3L4 (100977804): cyclic AMP-responsive element-binding protein 3-like protein 4 isoform X1 [K09048]
* CREB3L1 (100981063): cyclic AMP-responsive element-binding protein 3-like protein 1 isoform X1 [K09048]
* CREB3L2 (100986194): cyclic AMP-responsive element-binding protein 3-like protein 2 isoform X1 [K09048]
* CREB3 (100989680): cyclic AMP-responsive element-binding protein 3 [K09048]
* ADCY10 (100974597): adenylate cyclase 10 [K11265; EC 4.6.1.1]
* ACTL6A (100968810): actin-like protein 6A [K11340]
* NDUFB11 (100983710): NADH dehydrogenase [ubiquinone] 1 beta subcomplex subunit 11, mitochondrial isoform X2 [K11351]
* NDUFA12 (100991674): NADH dehydrogenase [ubiquinone] 1 alpha subcomplex subunit 12 isoform X1 [K11352]
* NDUFA13 (117976875): NADH dehydrogenase [ubiquinone] 1 alpha subcomplex subunit 13 [K11353]
* SIRT6 (100995305): NAD-dependent protein deacetylase sirtuin-6 isoform X1 [K11416; EC 2.3.1.286]
* KDM1A (100995039): lysine-specific histone demethylase 1A isoform X4 [K11450; EC 1.14.99.66]
* SMARCA2 (100975588): probable global transcription activator SNF2L2 isoform X1 [K11647; EC 5.6.2.-]
* SMARCA4 (100975870): transcription activator BRG1 isoform X1 [K11647; EC 5.6.2.-]
* SMARCB1 (100996114): SWI/SNF-related matrix-associated actin-dependent regulator of chromatin subfamily B member 1 isoform X4 [K11648]
* SMARCC2 (100976295): SWI/SNF complex subunit SMARCC2 isoform X6 [K11649]
* SMARCC1 (100987910): SWI/SNF complex subunit SMARCC1 isoform X1 [K11649]
* SMARCD2 (100968557): SWI/SNF-related matrix-associated actin-dependent regulator of chromatin subfamily D member 2 isoform X1 [K11650]
* SMARCD1 (100980240): SWI/SNF-related matrix-associated actin-dependent regulator of chromatin subfamily D member 1 isoform X1 [K11650]
* SMARCD3 (100986542): SWI/SNF-related matrix-associated actin-dependent regulator of chromatin subfamily D member 3 isoform X3 [K11650]
* SMARCE1 (100994253): SWI/SNF-related matrix-associated actin-dependent regulator of chromatin subfamily E member 1 isoform X1 [K11651]
* ACTL6B (100983170): actin-like protein 6B [K11652]
* ARID1B (100973216): AT-rich interactive domain-containing protein 1B isoform X1 [K11653]
* ARID1A (100988406): AT-rich interactive domain-containing protein 1A isoform X1 [K11653]
* NPR1 (100983770): atrial natriuretic peptide receptor 1 isoform X1 [K12323; EC 4.6.1.2]
* NPPA (100976028): natriuretic peptides A [K12334]
* NPPB (100974801): natriuretic peptides B [K12335]
* FRS2 (100971618): fibroblast growth factor receptor substrate 2 [K12461]
* SLC25A20 (100974455): mitochondrial carnitine/acylcarnitine carrier protein [K15109]
* SLC25A29 (100980418): mitochondrial basic amino acids transporter isoform X1 [K15109]
* KDM3A (100971462): lysine-specific demethylase 3A [K15601; EC 1.14.11.65]
* KDM3B (100989674): lysine-specific demethylase 3B isoform X1 [K15601; EC 1.14.11.65]
* AKT1S1 (100981524): proline-rich AKT1 substrate 1 isoform X1 [K16184]
* 100984543: bone morphogenetic protein 8A [K16622]
* BMP8B (117980585): bone morphogenetic protein 8B isoform X1 [K16622]
* PNPLA2 (100970121): patatin-like phospholipase domain-containing protein 2 [K16816; EC 3.1.1.3]
* COX18 (100993710): cytochrome c oxidase assembly protein COX18, mitochondrial isoform X2 [K17797]
* NDUFAF1 (100985055): complex I intermediate-associated protein 30, mitochondrial [K18159]
* NDUFAF2 (100974737): NADH dehydrogenase [ubiquinone] 1 alpha subcomplex assembly factor 2 [K18160]
* NDUFAF4 (100993519): NADH dehydrogenase [ubiquinone] 1 alpha subcomplex assembly factor 4 [K18161]
* NDUFAF5 (100988527): arginine-hydroxylase NDUFAF5, mitochondrial isoform X1 [K18162; EC 2.1.1.-]
* NDUFAF6 (100982455): NADH dehydrogenase (ubiquinone) complex I, assembly factor 6 isoform X1 [K18163]
* NDUFAF7 (100980761): NADH dehydrogenase [ubiquinone] 1 alpha subcomplex assembly factor 7 [K18164]
* COA1 (100977063): cytochrome c oxidase assembly factor 1 homolog [K18173]
* COA3 (100970874): cytochrome c oxidase assembly factor 3 homolog, mitochondrial [K18175]
* COA4 (100974206): cytochrome c oxidase assembly factor 4 homolog, mitochondrial [K18177]
* 103785089: cytochrome c oxidase assembly factor 4 homolog, mitochondrial-like [K18177]
* COA5 (100967703): cytochrome c oxidase assembly factor 5 [K18178]
* COA6 (100973340): cytochrome c oxidase assembly factor 6 homolog isoform X1 [K18179]
* COA7 (100990610): cytochrome c oxidase assembly factor 7 [K18180]
* COX14 (100981933): cytochrome c oxidase assembly protein COX14 [K18181]
* COX16 (103787041): cytochrome c oxidase assembly protein COX16 homolog, mitochondrial isoform X3 [K18182]
* COX19 (100995989): cytochrome c oxidase assembly protein COX19 [K18183]
* COX20 (100992118): cytochrome c oxidase assembly protein COX20, mitochondrial [K18184]
* PRKG2 (100978260): cGMP-dependent protein kinase 2 isoform X1 [K19477; EC 2.7.11.12]
* CPT1B (100977928): carnitine O-palmitoyltransferase 1, muscle isoform [K19523; EC 2.3.1.21]
* CPT1C (100978250): palmitoyl thioesterase CPT1C isoform X4 [K19524; EC 2.3.1.21]
* DPF1 (100993329): zinc finger protein neuro-d4 isoform X1 [K22198]
* DPF3 (100994189): zinc finger protein DPF3 isoform X2 [K22198]
* KLB (100974101): beta-klotho [K22404]
* PRDM16 (100974472): histone-lysine N-methyltransferase PRDM16 isoform X1 [K22410; EC 2.1.1.367]
* ZNF516 (100971877): zinc finger protein 516 isoform X2 [K22411]
* FGF21 (100975521): fibroblast growth factor 21 [K22429]
* NDUFAF8 (117976645): NADH dehydrogenase [ubiquinone] 1 alpha subcomplex assembly factor 8 isoform X1 [K24726]
